Multi-process regulation > calcium-dependent signalling > calcium sensor (CML)
Trifolium pratense, MapMan bin assignment (PLAZA 5.0)

Identifier: 27.7.2
Parent bin: Multi-process regulation > calcium-dependent signalling

Genes assigned to this bin (63):
TPR.G11316, TPR.G11811, TPR.G1226, TPR.G12818, TPR.G12890, TPR.G14, TPR.G14056, TPR.G1416, TPR.G15203, TPR.G16398, TPR.G18635, TPR.G18863, TPR.G19687, TPR.G19816, TPR.G20614, TPR.G21277, TPR.G21728, TPR.G22098, TPR.G2322, TPR.G23705, TPR.G24286, TPR.G24339, TPR.G24805, TPR.G25790, TPR.G26150,
TPR.G26400, TPR.G26477, TPR.G26934, TPR.G27734, TPR.G2778, TPR.G28489, TPR.G28537, TPR.G30002, TPR.G32748, TPR.G32763, TPR.G33550, TPR.G3356, TPR.G3387, TPR.G34035, TPR.G34210, TPR.G34446, TPR.G34632, TPR.G34800, TPR.G34886, TPR.G3491, TPR.G3509, TPR.G37033, TPR.G3739, TPR.G38330, TPR.G38370,
TPR.G39305, TPR.G39344, TPR.G39893, TPR.G4536, TPR.G5396, TPR.G6119, TPR.G6338, TPR.G6691, TPR.G7012, TPR.G7606, TPR.G7805, TPR.G8420, TPR.G8820
